SNRNP70: predicted functional interactions
Reactome functional interaction network. Organism: Homo sapiens.

SNRNP70 has a predicted functional interaction (classifier score) with ARGLU1 (0.94), ARL6IP4 (0.88), BCAS2 (0.94), C1QBP (0.90), CD2BP2 (0.88), CDK12 (0.91), CLASRP (0.95), CLK2 (0.90), CPSF6 (0.92), CPSF7 (0.93), CSTF2 (0.93), CSTF3 (0.89), DDX17 (0.94), DDX20 (0.88), DHX8 (0.91), EIF4A3 (0.88), GEMIN4 (0.88), GEMIN5 (0.88), GEMIN8 (0.88), GPATCH8 (0.88), HNRNPA0 (0.88), HNRNPH3 (0.92), HNRNPLL (0.94), NONO (0.88), NUDT21 (0.88), PABPC1 (0.88), PABPN1 (0.94), PAXBP1 (0.88), PRPF19 (0.93), RALY (0.88), RBM4 (0.88), RBMXL1 (0.88), RPS3 (0.88), RSRC1 (0.88), SCAF11 (0.88), SFPQ (0.88), SFSWAP (0.92), SMN1 (0.88), SRPK1 (0.89), STRAP (0.88), SYMPK (0.89), TFIP11 (0.95), TIA1 (0.91), VIRMA (0.91), WTAP (0.91).